# alpha-Linolenic acid metabolism - Metabacillus rhizosphaerae
KEGG pathway mrl00592
Organism: Metabacillus rhizosphaerae (Prokaryotes > Bacteria > Bacilli > Metabacillus)
Genes are placed on KEGG's reference pathway by orthology. The organism may not use every step.
Class: Metabolism > Lipid metabolism

[Reactions]
3-Oxo-OPC8-CoA => OPC6-CoA. OPC6-CoA + Acetyl-CoA <=> CoA + 3-Oxo-OPC8-CoA (R07891, EC 2.3.1.16). Catalysed by acetyl-CoA acyltransferase: WCV66_07700.
3-Oxo-OPC6-CoA => OPC4-CoA. OPC4-CoA + Acetyl-CoA <=> CoA + 3-Oxo-OPC6-CoA (R07895, EC 2.3.1.16). Catalysed by acetyl-CoA acyltransferase: WCV66_07700.
3-Oxo-OPC4-CoA => (+)-7-Isojasmonic acid CoA. (+)-7-Isojasmonic acid CoA + Acetyl-CoA <=> CoA + 3-Oxo-OPC4-CoA (R07899, EC 2.3.1.16). Catalysed by acetyl-CoA acyltransferase: WCV66_07700.
